# Tyrosine-protein kinase Fyn without Mg (Tyrosine-protein kinase Fyn, FYN, UniProt A0JNB0)

Organism: Bos taurus
EC: 2.7.10.2

## Regulation
[T cell receptor:T-cell surface glycoprotein CD3] activates (+) Tyrosine-protein kinase Fyn without Mg
Tyrosine-protein kinase Fyn without Mg activates (+) Proto-oncogene vav

## Function
Non-receptor tyrosine-protein kinase that plays a role in many biological processes including regulation of cell growth and survival, cell adhesion, integrin-mediated signaling, cytoskeletal remodeling, cell motility, immune response and axon guidance. Inactive FYN is phosphorylated on its C-terminal tail within the catalytic domain. Following activation by PKA, the protein subsequently associates with PTK2/FAK1, allowing PTK2/FAK1 phosphorylation, activation and targeting to focal adhesions. Involved in the regulation of cell adhesion and motility through phosphorylation of CTNNB1 (beta-catenin) and CTNND1 (delta-catenin). Regulates cytoskeletal remodeling by phosphorylating several proteins including the actin regulator WAS and the microtubule-associated proteins MAP2 and MAPT. Promotes cell survival by phosphorylating AGAP2/PIKE-A and preventing its apoptotic cleavage. Participates in signal transduction pathways that regulate the integrity of the glomerular slit diaphragm (an essential part of the glomerular filter of the kidney) by phosphorylating several slit diaphragm components including NPHS1, KIRREL1 and TRPC6. Plays a role in neural processes by phosphorylating DPYSL2, a multifunctional adapter protein within the central nervous system, ARHGAP32, a regulator for Rho family GTPases implicated in various neural functions, and SNCA, a small pre-synaptic protein. Participates in the downstream signaling pathways that lead to T-cell differentiation and proliferation following T-cell receptor (TCR) stimulation. Phosphorylates PTK2B/PYK2 in response to T-cell receptor activation. Also participates in negative feedback regulation of TCR signaling through phosphorylation of PAG1, thereby promoting interaction between PAG1 and CSK and recruitment of CSK to lipid rafts. CSK maintains LCK and FYN in an inactive form. Promotes CD28-induced phosphorylation of VAV1.